IMP biosynthesis via salvage pathway in Cellulomonas algicola

Class: Purine metabolism. Proteins placed by automatic annotation (unreviewed entries).

Sub-pathway: IMP from hypoxanthine
Step 1 of 1: hypoxanthine phosphoribosyltransferase (EC 2.4.2.8). Genes: CTKZ_35930 (A0A401V579)
  IMP + diphosphate = hypoxanthine + 5-phospho-alpha-D-ribose 1-diphosphate [RHEA:17973]
  GMP + diphosphate = guanine + 5-phospho-alpha-D-ribose 1-diphosphate [RHEA:25424]
